Glutathione metabolism in Paenibacillus phyllosphaerae

Class: Sulfur metabolism. Proteins placed by automatic annotation (unreviewed entries).

Member: glutathione gamma-glutamate hydrolase (EC 3.4.19.13); gamma-glutamyltransferase (EC 2.3.2.2). Genes: FHS18_000515 (A0A7W5ATP9)
  an S-substituted glutathione + H2O = an S-substituted L-cysteinylglycine + L-glutamate [RHEA:59468]
  glutathione + H2O = L-cysteinylglycine + L-glutamate [RHEA:28807]
  an N-terminal (5-L-glutamyl)-[peptide] + an alpha-amino acid = 5-L-glutamyl amino acid + an N-terminal L-alpha-aminoacyl-[peptide] [RHEA:23904]
